Valine, leucine, and isoleucine metabolism in Roseivivax lentus DSM 29430
Subsystem of EMBL GEMs Roseivivax lentus DSM 29430, a genome-scale metabolic model of Roseivivax lentus DSM 29430. It holds 16 reactions and 18 genes.
The model file names no subsystems; reactions are grouped by the subsystem or pathway that their identifiers have in BiGG, VMH, KEGG or MetaCyc, so a group may be only a fragment of its pathway.

1. Acetolactate synthase (ACLS), EC 2.2.1.6
   H+ + 2 Pyruvate → (S)-2-Acetolactate + CO2  (cytosol)
   Genes: WP_076446788.1 and WP_076446791.1

2. Ketol-acid reductoisomerase (2,3-dihydroxy-3-methylbutanoate) (KARA1), EC 1.1.1.86
   (R)-2,3-Dihydroxy-3-methylbutanoate + NADP+ ⇌ (S)-2-Acetolactate + H+ + NADPH  (cytosol)
   Genes: WP_076447016.1

3. Dihydroxy-acid dehydratase (2,3-dihydroxy-3-methylbutanoate) (DHAD1), EC 4.2.1.9
   (R)-2,3-Dihydroxy-3-methylbutanoate → 3-Methyl-2-oxobutanoate + H2O  (cytosol)
   Genes: WP_076444489.1 or WP_076444715.1

4. 2-isopropylmalate synthase (IPPS), EC 2.3.3.13
   3-Methyl-2-oxobutanoate + Acetyl-CoA + H2O → 3-Carboxy-3-hydroxy-4-methylpentanoate + CoA + H+  (cytosol)
   Genes: WP_076445317.1 or WP_076448289.1

5. 2-isopropylmalate hydratase (IPPMIb), EC 4.2.1.33
   2-Isopropylmaleate + H2O ⇌ 3-Carboxy-3-hydroxy-4-methylpentanoate  (cytosol)
   Genes: WP_076444189.1 or (WP_076444189.1 and WP_076444191.1) or (WP_076444189.1 and WP_076445414.1) or (WP_076445413.1 and WP_076445414.1)

6. Valine transaminase (VALTA), EC 2.6.1.6
   2-Oxoglutarate + L-Valine ⇌ 3-Methyl-2-oxobutanoate + L-Glutamate  (cytosol)
   Genes: WP_076444404.1 or WP_076445486.1 or WP_076446211.1

7. Isoleucine transaminase (ILETA), EC 2.6.1.42
   2-Oxoglutarate + L-Isoleucine ⇌ (S)-3-Methyl-2-oxopentanoate + L-Glutamate  (cytosol)
   Genes: WP_076444404.1 or WP_076445486.1

8. Leucine transaminase (LEUTA), EC 2.6.1.67
   2-Oxoglutarate + L-Leucine ⇌ 4-Methyl-2-oxopentanoate + L-Glutamate  (cytosol)
   Genes: WP_076446211.1

9. Leucine transaminase (irreversible) (LEUTAi), EC 2.6.1.67
   4-Methyl-2-oxopentanoate + L-Glutamate → 2-Oxoglutarate + L-Leucine  (cytosol)
   Genes: WP_076444404.1 or WP_076445486.1

10. 3-isopropylmalate dehydrogenase (IPMD), EC 1.1.1.85
   3-Carboxy-2-hydroxy-4-methylpentanoate + NAD+ → 3-Carboxy-4-methyl-2-oxopentanoate + H+ + NADH  (cytosol)
   Genes: WP_076444195.1

11. 2-Oxo-4-methyl-3-carboxypentanoate decarboxylation (OMCDC), EC 1.1.1.85
   3-Carboxy-4-methyl-2-oxopentanoate + H+ → 4-Methyl-2-oxopentanoate + CO2  (cytosol)
   Genes: none (spontaneous)

12. 3-isopropylmalate dehydratase (IPPMIa), EC 4.2.1.33
   3-Carboxy-2-hydroxy-4-methylpentanoate ⇌ 2-Isopropylmaleate + H2O  (cytosol)
   Genes: WP_076444189.1 or (WP_076444189.1 and WP_076444191.1) or (WP_076444189.1 and WP_076445414.1) or (WP_076445413.1 and WP_076445414.1)

13. L-threonine deaminase (THRD_L), EC 4.3.1.19
   L-Threonine → 2-Oxobutanoate + Ammonium  (cytosol)
   Genes: WP_076444049.1 or WP_076450630.1 or WP_076451039.1

14. 2-aceto-2-hydroxybutanoate synthase (ACHBS), EC 2.2.1.6
   2-Oxobutanoate + H+ + Pyruvate → (S)-2-Aceto-2-hydroxybutanoate + CO2  (cytosol)
   Genes: WP_076446788.1 and WP_076446791.1

15. Ketol-acid reductoisomerase (2-Acetolactate) (KARA2), EC 1.1.1.86
   (S)-2-Aceto-2-hydroxybutanoate + H+ + NADPH ⇌ (R)-2,3-Dihydroxy-3-methylpentanoate + NADP+  (cytosol)
   Genes: WP_076447016.1

16. Dihydroxy-acid dehydratase (2,3-dihydroxy-3-methylpentanoate) (DHAD2), EC 4.2.1.9
   (R)-2,3-Dihydroxy-3-methylpentanoate → (S)-3-Methyl-2-oxopentanoate + H2O  (cytosol)
   Genes: WP_076444715.1